Pathway: Vancomycin resistance - Denitrificimonas caeni
KEGG pathway dce01502
Organism: Denitrificimonas caeni (Prokaryotes > Bacteria > other Gammaproteobacteria > Denitrificimonas)
Projected from a reference pathway through KEGG orthologs, so not all of it need apply to this organism.
Class: Human Diseases > Drug resistance: antimicrobial

## Genes
  O6P33_12910: D-alanine--D-alanine ligase [K01921; EC 6.3.2.4]
  alr (O6P33_03615): alanine racemase [K01775; EC 5.1.1.1]
  O6P33_12940: UDP-N-acetylmuramoyl-tripeptide--D-alanyl-D-alanine ligase [K01929; EC 6.3.2.10]
  mraY (O6P33_12935): phospho-N-acetylmuramoyl-pentapeptide-transferase [K01000; EC 2.7.8.13]
  murG (O6P33_12920): undecaprenyldiphospho-muramoylpentapeptide beta-N-acetylglucosaminyltransferase [K02563; EC 2.4.1.227]
